MapMan bin: Protein modification > lipidation > glycophosphatidylinositol (GPI) anchor addition > GPI transamidase complex > component PIG-U
Species: Triticum turgidum
Database: MapMan bin assignment (PLAZA 5.0)
Identifier: 18.3.4.2.4
Parent bin: Protein modification > lipidation > glycophosphatidylinositol (GPI) anchor addition > GPI transamidase complex

Genes assigned to this bin (2):
- TRITD2Bv1G070090
- TRITD2Av1G059650
